# RNA processing > mRNA silencing > miRNA pathway > miRNA biogenesis > methyltransferase (HEN1)

Organism: Lotus japonicus
Source: MapMan bin assignment (MapMan store resource 543)

Genes assigned to this bin (1):
- lotjagi4g1v0026400

Identifier: 16.5.2.1.8
Parent bin: RNA processing > mRNA silencing > miRNA pathway > miRNA biogenesis
